Pyruvate metabolism - Salvia hispanica (chia)
KEGG pathway shis00620
Organism: Salvia hispanica (chia) (Eukaryotes > Plants > Eudicots > Mint family)
Genes are placed on KEGG's reference pathway by orthology. The organism may not use every step.
Class: Metabolism > Carbohydrate metabolism

C4-dicarboxylic acid cycle, NADP - malic enzyme type (module M00172, complete in this genome):
Step 1: Phosphoenolpyruvate => Oxaloacetate. Orthophosphate + Oxaloacetate <=> H2O + Phosphoenolpyruvate + CO2 (R00345, EC 4.1.1.31). Catalysed by phosphoenolpyruvate carboxylase: 125187701, 125204763, 125194475, 125196034, 125210258, PPC4 (125215187).
Step 2: Oxaloacetate <=> (S)-Malate. (S)-Malate + NADP+ <=> Oxaloacetate + NADPH + H+ (R00343, EC 1.1.1.82). Catalysed by malate dehydrogenase (NADP+): 125217479.
Step 3: (S)-Malate <=> Pyruvate + CO2. (S)-Malate + NADP+ <=> Pyruvate + CO2 + NADPH + H+ (R00216, EC 1.1.1.40). Catalysed by malate dehydrogenase (oxaloacetate-decarboxylating)(NADP+): 125188835, 125205209, 125205719, 125205796, 125193076, 125193986, 125215536.
Step 4: Pyruvate <=> Phosphoenolpyruvate. ATP + Pyruvate + Orthophosphate <=> AMP + Phosphoenolpyruvate + Diphosphate (R00206, EC 2.7.9.1). Catalysed by pyruvate, orthophosphate dikinase: PPDK (125194025).

Pyruvate oxidation, pyruvate => acetyl-CoA (module M00307, complete in this genome):
Step 1: Pyruvate + Thiamin diphosphate => 2-(alpha-Hydroxyethyl)thiamine diphosphate. Pyruvate + Thiamin diphosphate <=> 2-(alpha-Hydroxyethyl)thiamine diphosphate + CO2 (R00014, EC 1.2.4.1). Catalysed by pyruvate dehydrogenase E1 component subunit alpha: 125188973, 125207555, 125197323, 125223244; pyruvate dehydrogenase E1 component subunit beta: 125188922, 125208933, 125196267, 125201882, 125202643, 125214716.
Step 2: 2-(alpha-Hydroxyethyl)thiamine diphosphate + Enzyme N6-(lipoyl)lysine <=> [Dihydrolipoyllysine-residue acetyltransferase] S-acetyldihydrolipoyllysine + Thiamin diphosphate (R03270, EC 1.2.4.1). Catalysed by pyruvate dehydrogenase E1 component subunit alpha: 125188973, 125207555, 125197323, 125223244; pyruvate dehydrogenase E1 component subunit beta: 125188922, 125208933, 125196267, 125201882, 125202643, 125214716.
Step 3: [Dihydrolipoyllysine-residue acetyltransferase] S-acetyldihydrolipoyllysine <=> Acetyl-CoA + Enzyme N6-(dihydrolipoyl)lysine. Acetyl-CoA + Enzyme N6-(dihydrolipoyl)lysine <=> CoA + [Dihydrolipoyllysine-residue acetyltransferase] S-acetyldihydrolipoyllysine (R02569, EC 2.3.1.12). Catalysed by pyruvate dehydrogenase E2 component (dihydrolipoyllysine-residue acetyltransferase): 125187557, 125188610, 125207387, 125207475, 125209137, LTA2 (125209888), LTA3 (125213679), 125223156.
* Alternative to steps 1-3: Pyruvate => Acetyl-CoA. Pyruvate + CoA + NAD+ <=> Acetyl-CoA + CO2 + NADH + H+ (R00209, EC 1.2.1.104). Catalysed by pyruvate dehydrogenase E1 component subunit alpha: 125188973, 125207555, 125197323, 125223244; pyruvate dehydrogenase E1 component subunit beta: 125188922, 125208933, 125196267, 125201882, 125202643, 125214716; dihydrolipoyl dehydrogenase: 125185625, 125204816, 125205348, 125205643, 125193974, 125214654; pyruvate dehydrogenase E2 component (dihydrolipoyllysine-residue acetyltransferase): 125187557, 125188610, 125207387, 125207475, 125209137, LTA2, LTA3, 125223156.
Step 4: Enzyme N6-(dihydrolipoyl)lysine <=> Enzyme N6-(lipoyl)lysine. Enzyme N6-(dihydrolipoyl)lysine + NAD+ <=> Enzyme N6-(lipoyl)lysine + NADH + H+ (R07618, EC 1.8.1.4). Catalysed by dihydrolipoyl dehydrogenase: 125185625, 125204816, 125205348, 125205643, 125193974, 125214654.

Further reactions:
* Oxaloacetate <=> (S)-Malate. (S)-Malate + NAD+ <=> Oxaloacetate + NADH + H+ (R00342, EC 1.1.1.37). Catalysed by malate dehydrogenase: 125187721, 125196231, 125197520, 125219533; malate dehydrogenase: 125191911, 125208839, 125210184, 125212835, 125200973, 125213179.
* Phosphoenolpyruvate => Pyruvate. ATP + Pyruvate <=> ADP + Phosphoenolpyruvate (R00200, EC 2.7.1.40). Catalysed by pyruvate kinase: 125216158, PKP-BETA1 (125216226), 125192408, 125208465, PKP3 (125208898), 125210941, 125211458, 125211536, 125211537, 125211983, 125201036, 125214039, 125223222, PKP-ALPHA (125223327), 125215582, 125223895.
* Acetyl phosphate => Acetate. Acetyl phosphate + H2O <=> Acetate + Orthophosphate (R00317, EC 3.6.1.7). Catalysed by acylphosphatase: 125212364.
* Acetate <=> Acetyl adenylate. ATP + Acetate <=> Diphosphate + Acetyl adenylate (R00316, EC 6.2.1.1). Catalysed by acetyl-CoA synthetase: 125221616; acetate/butyrate---CoA ligase: 125217201, 125193194.
* Acetyl adenylate <=> Acetyl-CoA. Acetyl adenylate + CoA <=> AMP + Acetyl-CoA (R00236, EC 6.2.1.1). Catalysed by acetyl-CoA synthetase: 125221616; acetate/butyrate---CoA ligase: 125217201, 125193194.
* Acetyl-CoA => Acetoacetyl-CoA. 2 Acetyl-CoA <=> CoA + Acetoacetyl-CoA (R00238, EC 2.3.1.9). Catalysed by acetyl-CoA C-acetyltransferase: 125187879, 125196454, 125202763.
* Acetyl-CoA => (S)-Malate. (S)-Malate + CoA <=> Acetyl-CoA + H2O + Glyoxylate (R00472, EC 2.3.3.9). Catalysed by malate synthase: 125193955, 125221298, 125215338.
* (S)-Malate <=> Pyruvate. (S)-Malate + NAD+ <=> Pyruvate + CO2 + NADH + H+ (R00214, EC 1.1.1.39). Catalysed by malate dehydrogenase (decarboxylating): 125205586, 125218283, NAD-ME1 (125223056).
* Acetyl-CoA => Malonyl-CoA. ATP + Acetyl-CoA + HCO3- <=> ADP + Orthophosphate + Malonyl-CoA (R00742, EC 6.4.1.2). Catalysed by acetyl-CoA carboxylase, biotin carboxylase subunit: 125207347, 125210767, 125213153; acetyl-CoA carboxylase carboxyl transferase subunit alpha: CAC3 (125222188), 125222552; acetyl-CoA carboxylase carboxyl transferase subunit beta: accD (54110978), 125213838; acetyl-CoA carboxylase biotin carboxyl carrier protein: 125189241, 125207345, 125210279, 125213190, 125215407; acetyl-CoA carboxylase / biotin carboxylase 1: 125223679.
* Acetyl-CoA => alpha-Isopropylmalate. alpha-Isopropylmalate + CoA <=> Acetyl-CoA + 3-Methyl-2-oxobutanoic acid + H2O (R01213, EC 2.3.3.13). Catalysed by 2-isopropylmalate synthase: 125204321, 125220412, 125222724.
* (R)-Lactate => Pyruvate. (R)-Lactate + 2 Ferricytochrome c <=> Pyruvate + 2 Ferrocytochrome c + 2 H+ (R00197, EC 1.1.2.4). Catalysed by D-lactate dehydrogenase (cytochrome): 125223004.
* Oxaloacetate <=> Phosphoenolpyruvate. ATP + Oxaloacetate <=> ADP + Phosphoenolpyruvate + CO2 (R00341, EC 4.1.1.49). Catalysed by phosphoenolpyruvate carboxykinase (ATP): 125219990, 125200807, 125222233.
* Phosphoenolpyruvate => Pyruvate. Nucleoside triphosphate + Pyruvate <=> NDP + Phosphoenolpyruvate (R02320, EC 2.7.1.40). Catalysed by pyruvate kinase: 125216158, PKP-BETA1, 125192408, 125208465, PKP3, 125210941, 125211458, 125211536, 125211537, 125211983, 125201036, 125214039, 125223222, PKP-ALPHA, 125215582, 125223895.
* (S)-Lactate <=> Pyruvate. (S)-Lactate + NAD+ <=> Pyruvate + NADH + H+ (R00703, EC 1.1.1.27). Catalysed by L-lactate dehydrogenase: 125191666, 125192441.
* Ethanol <=> Acetaldehyde. Ethanol + NADP+ <=> Acetaldehyde + NADPH + H+ (R00746, EC 1.1.1.2). Catalysed by alcohol dehydrogenase (NADP+): 125193148, 125212961, 125201378, 125217853, 125223205.
* Acetaldehyde <=> Acetate. Acetaldehyde + NAD+ + H2O <=> Acetate + NADH + H+ (R00710, EC 1.2.1.3). Catalysed by aldehyde dehydrogenase (NAD+): 125209037, ALDH3F1 (125209917), 125220705, 125221212, 125221214, 125221545, 125201933, 125214559, 125222771, 125223625, ALDH2B7 (125204058), 125204180; aldehyde dehydrogenase family 7 member A1: 125207407, 125208530.
* Ethanol <=> Acetaldehyde. Ethanol + NAD+ <=> Acetaldehyde + NADH + H+ (R00754, EC 1.1.1.1). Catalysed by alcohol dehydrogenase: 125188942, 125216349, 125216350, 125223071, 125223072; S-(hydroxymethyl)glutathione dehydrogenase / alcohol dehydrogenase: 125217545, 125217546, 125217547, 125197986, 125202459, 125222537, 125222746, 125223826; alcohol dehydrogenase class-P: ADH1 (125221745), 125222372.
* (R)-S-Lactoylglutathione => (R)-Lactate. (R)-S-Lactoylglutathione + H2O <=> Glutathione + (R)-Lactate (R01736, EC 3.1.2.6). Catalysed by hydroxyacylglutathione hydrolase: GLX2-1 (125216753), GLY2 (125205767).
* Methylglyoxal => (R)-Lactate. (R)-Lactate <=> Methylglyoxal + H2O (R09796, EC 4.2.1.130). Catalysed by D-lactate dehydratase: DJ1D (125215131).
* (R)-S-Lactoylglutathione <=> Methylglyoxal. (R)-S-Lactoylglutathione <=> Glutathione + Methylglyoxal (R02530, EC 4.4.1.5). Catalysed by lactoylglutathione lyase: 125186182, GLX1 (125205679), 125192572, 125201573.

Compounds on the reference map, across all species:
Pyruvate; Acetyl-CoA; Acetate; Oxaloacetate; Succinate; Formate; Thiamin diphosphate; Phosphoenolpyruvate; Malonyl-CoA; Acetaldehyde; Fumarate; (S)-Malate; (S)-Lactate; Acetyl phosphate; (R)-Lactate; Acetoacetyl-CoA; (S)-Lactaldehyde; Ethanol; Methylglyoxal; (R)-Lactaldehyde; (R)-2-Hydroxybutane-1,2,4-tricarboxylate; (R)-2-Ethylmalate; alpha-Isopropylmalate; Acetylenedicarboxylate; (R)-S-Lactoylglutathione; 2-Hydroxyethylenedicarboxylate; 2-(alpha-Hydroxyethyl)thiamine diphosphate; Acetyl adenylate; 2-Propylmalate; Enzyme N6-(lipoyl)lysine; Enzyme N6-(dihydrolipoyl)lysine; [Dihydrolipoyllysine-residue acetyltransferase] S-acetyldihydrolipoyllysine

Modules complete in this genome:
* C4-dicarboxylic acid cycle, NADP - malic enzyme type (M00172)
* CAM (Crassulacean acid metabolism), dark (M00168)
* Pyruvate oxidation, pyruvate => acetyl-CoA (M00307)
* CAM (Crassulacean acid metabolism), light (M00169)

Related pathways:
* Glycolysis / Gluconeogenesis; Citrate cycle (TCA cycle); Fatty acid biosynthesis; Alanine, aspartate and glutamate metabolism; Glycine, serine and threonine metabolism; Valine, leucine and isoleucine biosynthesis; Lysine biosynthesis; Glyoxylate and dicarboxylate metabolism; Propanoate metabolism; Butanoate metabolism; Nicotinate and nicotinamide metabolism
